A KEGG organism pathway
Organism: Lagenorhynchus albirostris (white-beaked dolphin) (Eukaryotes > Animals > Mammals > Artiodactyla)
Genes are placed on KEGG's reference pathway by orthology. The organism may not use every step.

## Reaction sequence 1
1) Uracil <=> 5,6-Dihydrouracil. 5,6-Dihydrouracil + NADP+ <=> Uracil + NADPH + H+ (R00978, EC 1.3.1.2). Catalysed by dihydropyrimidine dehydrogenase (NADP+): DPYD (132514599).
2) 5,6-Dihydrouracil <=> 3-Ureidopropionate. 5,6-Dihydrouracil + H2O <=> 3-Ureidopropionate (R02269, EC 3.5.2.2). Catalysed by dihydropyrimidinase: DPYS (132507851).
3) 3-Ureidopropionate => beta-Alanine. 3-Ureidopropionate + H2O <=> beta-Alanine + CO2 + Ammonia (R00905, EC 3.5.1.6). Catalysed by beta-ureidopropionase: UPB1 (132503932).
4) New starting compound: Thymine <=> (R)-5,6-Dihydrothymine. (R)-5,6-Dihydrothymine + NADP+ <=> Thymine + NADPH + H+ (R01415, EC 1.3.1.2). Catalysed by dihydropyrimidine dehydrogenase (NADP+): DPYD.
5) (R)-5,6-Dihydrothymine <=> (R)-3-Ureidoisobutyrate. (R)-5,6-Dihydrothymine + H2O <=> (R)-3-Ureidoisobutyrate (R03055, EC 3.5.2.2). Catalysed by dihydropyrimidinase: DPYS.
6) (R)-3-Ureidoisobutyrate => (R)-3-Amino-2-methylpropanoate. (R)-3-Ureidoisobutyrate + H2O <=> (R)-3-Amino-2-methylpropanoate + CO2 + Ammonia (R04666, EC 3.5.1.6). Catalysed by beta-ureidopropionase: UPB1.

## Reaction sequence 2
1) UMP <=> UDP. ATP + UMP <=> ADP + UDP (R00158, EC 2.7.4.14). Catalysed by UMP-CMP kinase: CMPK1 (132516206).
2) UDP <=> UTP. ATP + UDP <=> ADP + UTP (R00156, EC 2.7.4.6). Catalysed by nucleoside-diphosphate kinase: NME3 (132505597), NME4 (132506495), 132511501, NME1 (132511502), NME6 (132527052); adenylate/nucleoside-diphosphate kinase: AK9 (132530321).
3) UTP => CTP. ATP + UTP + Ammonia <=> ADP + Orthophosphate + CTP (R00571, EC 6.3.4.2). Catalysed by CTP synthase: CTPS2 (132513324), CTPS1 (132514888). Alternatively: ATP + UTP + L-Glutamine + H2O <=> ADP + Orthophosphate + CTP + L-Glutamate (R00573, EC 6.3.4.2). Catalysed by CTP synthase: CTPS2, CTPS1.
4) CTP <=> CDP. ATP + CDP <=> ADP + CTP (R00570, EC 2.7.4.6). Catalysed by nucleoside-diphosphate kinase: NME3, NME4, 132511501, NME1, NME6; adenylate/nucleoside-diphosphate kinase: AK9.

## Reaction sequence 3 (genes listed for only part of it)
1) UDP => dUDP. dUDP + Thioredoxin disulfide + H2O <=> Thioredoxin + UDP (R02018, EC 1.17.4.1). Catalysed by ribonucleoside-diphosphate reductase subunit M1: RRM1 (132526075); ribonucleoside-diphosphate reductase subunit M2: RRM2B (132507814), 132521922, RRM2 (132531178).
2) dUDP <=> dUTP. ATP + dUDP <=> ADP + dUTP (R02331, EC 2.7.4.6). Catalysed by nucleoside-diphosphate kinase: NME3, NME4, 132511501, NME1, NME6; adenylate/nucleoside-diphosphate kinase: AK9.
3) dUTP => dUMP. Reaction R02100. No gene is listed for this step.
4) dUMP => dTMP. dUMP + 5,10-Methylenetetrahydrofolate <=> Dihydrofolate + dTMP (R02101, EC 2.1.1.45). Catalysed by thymidylate synthase: TYMS (132532269).
5) dTMP => dTDP. ATP + dTMP <=> ADP + dTDP (R02094, EC 2.7.4.9). Catalysed by dTMP kinase: DTYMK (132521945).
6) dTDP <=> dTTP. ATP + dTDP <=> ADP + dTTP (R02093, EC 2.7.4.6). Catalysed by nucleoside-diphosphate kinase: NME3, NME4, 132511501, NME1, NME6; adenylate/nucleoside-diphosphate kinase: AK9.

## Reaction sequence 4
1) ADP => dADP. dADP + Thioredoxin disulfide + H2O <=> Thioredoxin + ADP (R02017, EC 1.17.4.1). Catalysed by ribonucleoside-diphosphate reductase subunit M1: RRM1; ribonucleoside-diphosphate reductase subunit M2: RRM2B, 132521922, RRM2.
2) dADP => dATP. ATP + dADP <=> ADP + dATP (R01137, EC 2.7.4.6). Catalysed by nucleoside-diphosphate kinase: NME3, NME4, 132511501, NME1, NME6; adenylate/nucleoside-diphosphate kinase: AK9.
3) New starting compound: GDP => dGDP. dGDP + Thioredoxin disulfide + H2O <=> GDP + Thioredoxin (R02019, EC 1.17.4.1). Catalysed by ribonucleoside-diphosphate reductase subunit M1: RRM1; ribonucleoside-diphosphate reductase subunit M2: RRM2B, 132521922, RRM2.
4) dGDP => dGTP. ATP + dGDP <=> ADP + dGTP (R01857, EC 2.7.4.6). Catalysed by nucleoside-diphosphate kinase: NME3, NME4, 132511501, NME1, NME6; adenylate/nucleoside-diphosphate kinase: AK9.
5) New starting compound: CDP => dCDP. dCDP + Thioredoxin disulfide + H2O <=> Thioredoxin + CDP (R02024, EC 1.17.4.1). Catalysed by ribonucleoside-diphosphate reductase subunit M1: RRM1; ribonucleoside-diphosphate reductase subunit M2: RRM2B, 132521922, RRM2.
6) dCDP <=> dCTP. ATP + dCDP <=> ADP + dCTP (R02326, EC 2.7.4.6). Catalysed by nucleoside-diphosphate kinase: NME3, NME4, 132511501, NME1, NME6; adenylate/nucleoside-diphosphate kinase: AK9.
7) New starting compound: UDP => dUDP. Reaction R02018 (RRM1, RRM2B, 132521922, RRM2), as in step 1 of reaction sequence 3.
8) dUDP <=> dUTP. Reaction R02331 (NME3, NME4, 132511501, NME1, NME6, AK9), as in step 2 of reaction sequence 3.

## Reaction sequence 5
1) L-Glutamine => Carbamoyl phosphate. 2 ATP + L-Glutamine + HCO3- + H2O <=> 2 ADP + Orthophosphate + L-Glutamate + Carbamoyl phosphate (R00575, EC 6.3.5.5). Catalysed by carbamoyl-phosphate synthase / aspartate carbamoyltransferase / dihydroorotase: CAD (132531945).
2) Carbamoyl phosphate => N-Carbamoyl-L-aspartate. Carbamoyl phosphate + L-Aspartate <=> Orthophosphate + N-Carbamoyl-L-aspartate (R01397, EC 2.1.3.2). Catalysed by carbamoyl-phosphate synthase / aspartate carbamoyltransferase / dihydroorotase: CAD.
3) N-Carbamoyl-L-aspartate <=> (S)-Dihydroorotate. (S)-Dihydroorotate + H2O <=> N-Carbamoyl-L-aspartate (R01993, EC 3.5.2.3). Catalysed by carbamoyl-phosphate synthase / aspartate carbamoyltransferase / dihydroorotase: CAD.
4) (S)-Dihydroorotate <=> Orotate. (S)-Dihydroorotate + Quinone <=> Orotate + Hydroquinone (R01868, EC 1.3.5.2). Catalysed by dihydroorotate dehydrogenase: DHODH (132509204).
5) Orotate + 5-Phospho-alpha-D-ribose 1-diphosphate <=> Orotidine 5'-phosphate. Orotidine 5'-phosphate + Diphosphate <=> Orotate + 5-Phospho-alpha-D-ribose 1-diphosphate (R01870, EC 2.4.2.10). Catalysed by uridine monophosphate synthetase: UMPS (132521139).
6) Orotidine 5'-phosphate => UMP. Orotidine 5'-phosphate <=> UMP + CO2 (R00965, EC 4.1.1.23). Catalysed by uridine monophosphate synthetase: UMPS.

## Further reactions
UMP => Uridine. UMP + H2O <=> Uridine + Orthophosphate (R00963, EC 3.1.3.5). Catalysed by 5'-nucleotidase: NT5C2 (132506853), NT5M (132511443), NT5C (132511726), NT5C1A (132514912), NT5C1B (132531502), NT5DC4 (132531909); 5'-nucleotidase: NT5E (132530621).
Uridine => UMP. ATP + Uridine <=> ADP + UMP (R00964, EC 2.7.1.48). Catalysed by uridine kinase: UCK2 (132511198), UCK1 (132523263).
Uridine => UMP. UTP + Uridine <=> UDP + UMP (R00967). Catalysed by uridine kinase: UCK2, UCK1.
Uridine => UMP. GTP + Uridine <=> GDP + UMP (R00968, EC 2.7.1.48). Catalysed by uridine kinase: UCK2, UCK1.
Uridine => UMP. ITP + Uridine <=> IDP + UMP (R00970). Catalysed by uridine kinase: UCK2, UCK1.
Uridine <=> Uracil. Uridine + Orthophosphate <=> Uracil + alpha-D-Ribose 1-phosphate (R01876, EC 2.4.2.3). Catalysed by uridine phosphorylase: UPP2 (132521815), UPP1 (132524913).
Uridine => UMP. dGTP + Uridine <=> dGDP + UMP (R01880). Catalysed by uridine kinase: UCK2, UCK1.
Uridine => UMP. dTTP + Uridine <=> dTDP + UMP (R02097). Catalysed by uridine kinase: UCK2, UCK1.
Uridine => UMP. dCTP + Uridine <=> dCDP + UMP (R02327). Catalysed by uridine kinase: UCK2, UCK1.
Uridine => UMP. dUTP + Uridine <=> dUDP + UMP (R02332). Catalysed by uridine kinase: UCK2, UCK1.
UDP => UMP. UDP + H2O <=> UMP + Orthophosphate (R00155, EC 3.6.1.5, 3.6.1.6). Catalysed by apyrase: ENTPD1 (132506730), ENTPD3 (132528046); ectonucleoside triphosphate diphosphohydrolase 5/6: ENTPD6 (132504763), ENTPD5 (132514486); ectonucleoside triphosphate diphosphohydrolase 4: ENTPD4 (132523867).
dUMP => dUDP. ATP + dUMP <=> ADP + dUDP (R02098, EC 2.7.4.9). Catalysed by dTMP kinase: DTYMK.
dUMP => Deoxyuridine. dUMP + H2O <=> Deoxyuridine + Orthophosphate (R02102, EC 3.1.3.5, 3.1.3.89). Catalysed by 5'-nucleotidase: NT5C2, NT5M, NT5C, NT5C1A, NT5C1B, NT5DC4; 5'-deoxynucleotidase: HDDC2 (132530762), 132531388; 5'-nucleotidase: NT5E.
Deoxyuridine => dUMP. ATP + Deoxyuridine <=> ADP + dUMP (R02099, EC 2.7.1.21). Catalysed by thymidine kinase: TK2 (132509412), TK1 (132511633).
Deoxyuridine <=> Uracil. Deoxyuridine + Orthophosphate <=> Uracil + 2-Deoxy-D-ribose 1-phosphate (R02484, EC 2.4.2.3). Catalysed by uridine phosphorylase: UPP2, UPP1.
dTMP => Thymidine. dTMP + H2O <=> Thymidine + Orthophosphate (R01569, EC 3.1.3.5, 3.1.3.89). Catalysed by 5'-nucleotidase: NT5C2, NT5M, NT5C, NT5C1A, NT5C1B, NT5DC4; 5'-deoxynucleotidase: HDDC2, 132531388; 5'-nucleotidase: NT5E.
Thymidine => dTMP. ATP + Thymidine <=> ADP + dTMP (R01567, EC 2.7.1.21). Catalysed by thymidine kinase: TK2, TK1.
dTDP => dTMP. dTDP + H2O <=> dTMP + Orthophosphate (R02092, EC 3.6.1.5). Catalysed by apyrase: ENTPD1, ENTPD3.
dTTP => dTDP. dTTP + H2O <=> dTDP + Orthophosphate (R02095, EC 3.6.1.5). Catalysed by apyrase: ENTPD1, ENTPD3.
dTTP => dTMP. dTTP + H2O <=> dTMP + Diphosphate (R11323, EC 3.6.1.9, 3.6.1.-). Catalysed by ectonucleotide pyrophosphatase/phosphodiesterase family member 1/3: ENPP1 (132530266), ENPP3 (132530408); putative bifunctional nucleoside triphosphate pyrophosphatase / methyltransferase: ASMTL (132514068).
UTP => UDP. UTP + H2O <=> UDP + Orthophosphate (R00159, EC 3.6.1.5). Catalysed by apyrase: ENTPD1, ENTPD3.
UTP => UMP. UTP + H2O <=> UMP + Diphosphate (R00662, EC 3.6.1.9, 3.6.1.-). Catalysed by ectonucleotide pyrophosphatase/phosphodiesterase family member 1/3: ENPP1, ENPP3; putative bifunctional nucleoside triphosphate pyrophosphatase / methyltransferase: ASMTL.
CTP => CMP. CTP + H2O <=> CMP + Diphosphate (R00515, EC 3.6.1.9, 3.6.1.-). Catalysed by ectonucleotide pyrophosphatase/phosphodiesterase family member 1/3: ENPP1, ENPP3; putative bifunctional nucleoside triphosphate pyrophosphatase / methyltransferase: ASMTL.
Cytidine => CMP. ATP + Cytidine <=> ADP + CMP (R00513, EC 2.7.1.48). Catalysed by uridine kinase: UCK2, UCK1.
CMP => Cytidine. CMP + H2O <=> Cytidine + Orthophosphate (R00511, EC 3.1.3.5). Catalysed by 5'-nucleotidase: NT5C2, NT5M, NT5C, NT5C1A, NT5C1B, NT5DC4; 5'-nucleotidase: NT5E.
Cytidine => CMP. UTP + Cytidine <=> UDP + CMP (R00516). Catalysed by uridine kinase: UCK2, UCK1.
CMP <=> CDP. ATP + CMP <=> ADP + CDP (R00512, EC 2.7.4.14). Catalysed by UMP-CMP kinase: CMPK1.
CDP => CMP. CDP + H2O <=> CMP + Orthophosphate (R00514, EC 3.6.1.5). Catalysed by apyrase: ENTPD1, ENTPD3.
dCTP => dCMP. dCTP + H2O <=> dCMP + Diphosphate (R01668, EC 3.6.1.12). Catalysed by dCTP diphosphatase: DCTPP1 (132505080).
dCMP => dUMP. dCMP + H2O <=> dUMP + Ammonia (R01663, EC 3.5.4.12). Catalysed by dCMP deaminase: 132511296, DCTD (132512644).
dCMP => Deoxycytidine. dCMP + H2O <=> Deoxycytidine + Orthophosphate (R01664, EC 3.1.3.5, 3.1.3.89). Catalysed by 5'-nucleotidase: NT5C2, NT5M, NT5C, NT5C1A, NT5C1B, NT5DC4; 5'-deoxynucleotidase: HDDC2, 132531388; 5'-nucleotidase: NT5E.
Deoxycytidine => dCMP. ATP + Deoxycytidine <=> ADP + dCMP (R01666, EC 2.7.1.74). Catalysed by deoxycitidine/deoxyadenosine/deoxyguanosine kinase: DCK (132519796).
dCMP <=> dCDP. ATP + dCMP <=> ADP + dCDP (R01665, EC 2.7.4.14). Catalysed by UMP-CMP kinase: CMPK1.
2'-Deoxy-5-hydroxymethylcytidine-5'-diphosphate => 2'-Deoxy-5-hydroxymethylcytidine-5'-triphosphate. 2'-Deoxy-5-hydroxymethylcytidine-5'-diphosphate + ATP <=> 2'-Deoxy-5-hydroxymethylcytidine-5'-triphosphate + ADP (R00139, EC 2.7.4.6). Catalysed by nucleoside-diphosphate kinase: NME3, NME4, 132511501, NME1, NME6.
Deoxycytidine => Deoxyuridine. Deoxycytidine + H2O <=> Deoxyuridine + Ammonia (R02485, EC 3.5.4.5). Catalysed by cytidine deaminase: CDA (132515154).
Cytidine => CMP. GTP + Cytidine <=> GDP + CMP (R00517, EC 2.7.1.48). Catalysed by uridine kinase: UCK2, UCK1.
Cytidine => CMP. dATP + Cytidine <=> dADP + CMP (R01548). Catalysed by uridine kinase: UCK2, UCK1.
Cytidine => Uridine. Cytidine + H2O <=> Uridine + Ammonia (R01878, EC 3.5.4.5). Catalysed by cytidine deaminase: CDA.
Cytidine => CMP. dGTP + Cytidine <=> dGDP + CMP (R02091). Catalysed by uridine kinase: UCK2, UCK1.
Cytidine => CMP. dCTP + Cytidine <=> dCDP + CMP (R02371). Catalysed by uridine kinase: UCK2, UCK1.
Cytidine => CMP. dUTP + Cytidine <=> dUDP + CMP (R02372). Catalysed by uridine kinase: UCK2, UCK1.
CTP => CDP. CTP + H2O <=> CDP + Orthophosphate (R00569, EC 3.6.1.5). Catalysed by apyrase: ENTPD1, ENTPD3.
P1,P4-Bis(5'-uridyl) tetraphosphate => UTP. P1,P4-Bis(5'-uridyl) tetraphosphate + H2O <=> UTP + UMP (R00969, EC 3.6.1.17). Catalysed by bis(5'-nucleosidyl)-tetraphosphatase: NUDT2 (132523731).

This pathway is Pyrimidine metabolism - Lagenorhynchus albirostris (white-beaked dolphin).
KEGG pathway lalb00240
Class: Metabolism > Nucleotide metabolism

## Modules complete in this genome
Pyrimidine degradation, uracil => beta-alanine, thymine => 3-aminoisobutanoate (M00046)
Pyrimidine ribonucleotide biosynthesis, UMP => UDP/UTP,CDP/CTP (M00052)
Deoxyribonucleotide biosynthesis, ADP/GDP/CDP/UDP => dATP/dGTP/dCTP/dUTP (M00053)
Pyrimidine deoxyribonucleotide biosynthesis, UDP => dTTP (M00938)
